A KEGG organism pathway
Organism: Candidatus Electrothrix scaldis (Prokaryotes > Bacteria > Thermodesulfobacteriota > Electrothrix)
The steps and any description are KEGG's general ones. This genome's genes are matched to them by orthology.

Reaction sequence 1
1) Acetyl-[acyl-carrier protein] + Malonyl-[acyl-carrier protein] => Acetoacetyl-[acp]. Acetyl-[acyl-carrier protein] + Malonyl-[acyl-carrier protein] <=> Acetoacetyl-[acp] + CO2 + Acyl-carrier protein (R04355, EC 2.3.1.179, 2.3.1.41). Catalysed by 3-oxoacyl-[acyl-carrier-protein] synthase I: SD837_02265, fabB (SD837_11235); 3-oxoacyl-[acyl-carrier-protein] synthase II: SD837_02330, SD837_03105, SD837_03110, SD837_03150, fabF (SD837_03705).
2) Acetoacetyl-[acp] <=> (3R)-3-Hydroxybutanoyl-[acyl-carrier protein]. (3R)-3-Hydroxybutanoyl-[acyl-carrier protein] + NADP+ <=> Acetoacetyl-[acp] + NADPH + H+ (R04533, EC 1.1.1.100). Catalysed by 3-oxoacyl-[acyl-carrier protein] reductase: fabG (SD837_03695), fabG (SD837_04505), SD837_05345, SD837_17690, fabG (SD837_21655).
3) (3R)-3-Hydroxybutanoyl-[acyl-carrier protein] <=> But-2-enoyl-[acyl-carrier protein]. (3R)-3-Hydroxybutanoyl-[acyl-carrier protein] <=> But-2-enoyl-[acyl-carrier protein] + H2O (R04428, EC 4.2.1.59). Catalysed by 3-hydroxyacyl-[acyl-carrier-protein] dehydratase: fabZ (SD837_10150), fabZ (SD837_21660).
4) But-2-enoyl-[acyl-carrier protein] <=> Butyryl-[acp]. Butyryl-[acp] + NAD+ <=> But-2-enoyl-[acyl-carrier protein] + NADH + H+ (R04429, EC 1.3.1.9). Catalysed by enoyl-[acyl-carrier protein] reductase I: SD837_21665. Alternatively: Butyryl-[acp] + NADP+ <=> But-2-enoyl-[acyl-carrier protein] + NADPH + H+ (R04430, EC 1.3.1.10, 1.3.1.104). Catalysed by enoyl-[acyl-carrier protein] reductase I: SD837_21665; enoyl-[acyl-carrier protein] reductase III: fabL (SD837_12950).
5) Butyryl-[acp] + Malonyl-[acyl-carrier protein] => 3-Oxohexanoyl-[acp]. Butyryl-[acp] + Malonyl-[acyl-carrier protein] <=> 3-Oxohexanoyl-[acp] + CO2 + Acyl-carrier protein (R04952, EC 2.3.1.179, 2.3.1.41). Catalysed by 3-oxoacyl-[acyl-carrier-protein] synthase I: SD837_02265, fabB; 3-oxoacyl-[acyl-carrier-protein] synthase II: SD837_02330, SD837_03105, SD837_03110, SD837_03150, fabF.
6) 3-Oxohexanoyl-[acp] <=> (3R)-3-Hydroxyhexanoyl-[acyl-carrier protein]. (3R)-3-Hydroxyhexanoyl-[acyl-carrier protein] + NADP+ <=> 3-Oxohexanoyl-[acp] + NADPH + H+ (R04953, EC 1.1.1.100). Catalysed by 3-oxoacyl-[acyl-carrier protein] reductase: fabG, SD837_05345, SD837_17690.
7) (3R)-3-Hydroxyhexanoyl-[acyl-carrier protein] <=> trans-Hex-2-enoyl-[acp]. (3R)-3-Hydroxyhexanoyl-[acyl-carrier protein] <=> trans-Hex-2-enoyl-[acp] + H2O (R04954, EC 4.2.1.59). Catalysed by 3-hydroxyacyl-[acyl-carrier-protein] dehydratase: fabZ.
8) trans-Hex-2-enoyl-[acp] <=> Hexanoyl-[acp]. Hexanoyl-[acp] + NAD+ <=> trans-Hex-2-enoyl-[acp] + NADH + H+ (R04955, EC 1.3.1.9). Catalysed by enoyl-[acyl-carrier protein] reductase I: SD837_21665. Alternatively: Hexanoyl-[acp] + NADP+ <=> trans-Hex-2-enoyl-[acp] + NADPH + H+ (R04956, EC 1.3.1.10, 1.3.1.104). Catalysed by enoyl-[acyl-carrier protein] reductase I: SD837_21665; enoyl-[acyl-carrier protein] reductase III: fabL.
9) Hexanoyl-[acp] + Malonyl-[acyl-carrier protein] => 3-Oxooctanoyl-[acp]. Hexanoyl-[acp] + Malonyl-[acyl-carrier protein] <=> 3-Oxooctanoyl-[acp] + CO2 + Acyl-carrier protein (R04957, EC 2.3.1.179, 2.3.1.41). Catalysed by 3-oxoacyl-[acyl-carrier-protein] synthase I: SD837_02265, fabB; 3-oxoacyl-[acyl-carrier-protein] synthase II: SD837_02330, SD837_03105, SD837_03110, SD837_03150, fabF.
10) 3-Oxooctanoyl-[acp] <=> (3R)-3-Hydroxyoctanoyl-[acyl-carrier protein]. (3R)-3-Hydroxyoctanoyl-[acyl-carrier protein] + NADP+ <=> 3-Oxooctanoyl-[acp] + NADPH + H+ (R04536, EC 1.1.1.100). Catalysed by 3-oxoacyl-[acyl-carrier protein] reductase: fabG, SD837_05345, SD837_17690.
11) (3R)-3-Hydroxyoctanoyl-[acyl-carrier protein] <=> trans-Oct-2-enoyl-[acp]. (3R)-3-Hydroxyoctanoyl-[acyl-carrier protein] <=> trans-Oct-2-enoyl-[acp] + H2O (R04537, EC 4.2.1.59). Catalysed by 3-hydroxyacyl-[acyl-carrier-protein] dehydratase: fabZ.
12) trans-Oct-2-enoyl-[acp] <=> Octanoyl-[acp]. Octanoyl-[acp] + NAD+ <=> trans-Oct-2-enoyl-[acp] + NADH + H+ (R04958, EC 1.3.1.9). Catalysed by enoyl-[acyl-carrier protein] reductase I: SD837_21665. Alternatively: Octanoyl-[acp] + NADP+ <=> trans-Oct-2-enoyl-[acp] + NADPH + H+ (R04959, EC 1.3.1.10, 1.3.1.104). Catalysed by enoyl-[acyl-carrier protein] reductase I: SD837_21665; enoyl-[acyl-carrier protein] reductase III: fabL.
13) Octanoyl-[acp] + Malonyl-[acyl-carrier protein] => 3-Oxodecanoyl-[acp]. Octanoyl-[acp] + Malonyl-[acyl-carrier protein] <=> 3-Oxodecanoyl-[acp] + CO2 + Acyl-carrier protein (R04960, EC 2.3.1.179, 2.3.1.41). Catalysed by 3-oxoacyl-[acyl-carrier-protein] synthase I: SD837_02265, fabB; 3-oxoacyl-[acyl-carrier-protein] synthase II: SD837_02330, SD837_03105, SD837_03110, SD837_03150, fabF.
14) 3-Oxodecanoyl-[acp] <=> (3R)-3-Hydroxydecanoyl-[acyl-carrier protein]. (3R)-3-Hydroxydecanoyl-[acyl-carrier protein] + NADP+ <=> 3-Oxodecanoyl-[acp] + NADPH (R04534, EC 1.1.1.100). Catalysed by 3-oxoacyl-[acyl-carrier protein] reductase: fabG, SD837_05345, SD837_17690.
15) (3R)-3-Hydroxydecanoyl-[acyl-carrier protein] <=> trans-Dec-2-enoyl-[acp]. (3R)-3-Hydroxydecanoyl-[acyl-carrier protein] <=> trans-Dec-2-enoyl-[acp] + H2O (R04535, EC 4.2.1.59). Catalysed by 3-hydroxyacyl-[acyl-carrier-protein] dehydratase: fabZ.
16) trans-Dec-2-enoyl-[acp] <=> Decanoyl-[acp]. Decanoyl-[acp] + NAD+ <=> trans-Dec-2-enoyl-[acp] + NADH + H+ (R04961, EC 1.3.1.9). Catalysed by enoyl-[acyl-carrier protein] reductase I: SD837_21665. Alternatively: Decanoyl-[acp] + NADP+ <=> trans-Dec-2-enoyl-[acp] + NADPH + H+ (R04962, EC 1.3.1.10, 1.3.1.104). Catalysed by enoyl-[acyl-carrier protein] reductase I: SD837_21665; enoyl-[acyl-carrier protein] reductase III: fabL.
17) Decanoyl-[acp] + Malonyl-[acyl-carrier protein] => 3-Oxododecanoyl-[acp]. Decanoyl-[acp] + Malonyl-[acyl-carrier protein] <=> 3-Oxododecanoyl-[acp] + CO2 + Acyl-carrier protein (R04963, EC 2.3.1.179, 2.3.1.41). Catalysed by 3-oxoacyl-[acyl-carrier-protein] synthase I: SD837_02265, fabB; 3-oxoacyl-[acyl-carrier-protein] synthase II: SD837_02330, SD837_03105, SD837_03110, SD837_03150, fabF.
18) 3-Oxododecanoyl-[acp] <=> (3R)-3-Hydroxydodecanoyl-[acyl-carrier protein]. (3R)-3-Hydroxydodecanoyl-[acyl-carrier protein] + NADP+ <=> 3-Oxododecanoyl-[acp] + NADPH + H+ (R04964, EC 1.1.1.100). Catalysed by 3-oxoacyl-[acyl-carrier protein] reductase: fabG, SD837_05345, SD837_17690.
19) (3R)-3-Hydroxydodecanoyl-[acyl-carrier protein] <=> trans-Dodec-2-enoyl-[acp]. (3R)-3-Hydroxydodecanoyl-[acyl-carrier protein] <=> trans-Dodec-2-enoyl-[acp] + H2O (R04965, EC 4.2.1.59). Catalysed by 3-hydroxyacyl-[acyl-carrier-protein] dehydratase: fabZ.
20) trans-Dodec-2-enoyl-[acp] <=> Dodecanoyl-[acyl-carrier protein]. Dodecanoyl-[acyl-carrier protein] + NAD+ <=> trans-Dodec-2-enoyl-[acp] + NADH + H+ (R04724, EC 1.3.1.9). Catalysed by enoyl-[acyl-carrier protein] reductase I: SD837_21665. Alternatively: Dodecanoyl-[acyl-carrier protein] + NADP+ <=> trans-Dodec-2-enoyl-[acp] + NADPH + H+ (R04725, EC 1.3.1.10, 1.3.1.104). Catalysed by enoyl-[acyl-carrier protein] reductase I: SD837_21665; enoyl-[acyl-carrier protein] reductase III: fabL.
21) Dodecanoyl-[acyl-carrier protein] + Malonyl-[acyl-carrier protein] => 3-Oxotetradecanoyl-[acp]. Dodecanoyl-[acyl-carrier protein] + Malonyl-[acyl-carrier protein] <=> 3-Oxotetradecanoyl-[acp] + CO2 + Acyl-carrier protein (R04726, EC 2.3.1.179, 2.3.1.41). Catalysed by 3-oxoacyl-[acyl-carrier-protein] synthase I: SD837_02265, fabB; 3-oxoacyl-[acyl-carrier-protein] synthase II: SD837_02330, SD837_03105, SD837_03110, SD837_03150, fabF.
22) 3-Oxotetradecanoyl-[acp] <=> (3R)-3-Hydroxytetradecanoyl-[acyl-carrier protein]. (3R)-3-Hydroxytetradecanoyl-[acyl-carrier protein] + NADP+ <=> 3-Oxotetradecanoyl-[acp] + NADPH + H+ (R04566, EC 1.1.1.100). Catalysed by 3-oxoacyl-[acyl-carrier protein] reductase: fabG, SD837_05345, SD837_17690.
23) (3R)-3-Hydroxytetradecanoyl-[acyl-carrier protein] <=> trans-Tetradec-2-enoyl-[acp]. (3R)-3-Hydroxytetradecanoyl-[acyl-carrier protein] <=> trans-Tetradec-2-enoyl-[acp] + H2O (R04568, EC 4.2.1.59). Catalysed by 3-hydroxyacyl-[acyl-carrier-protein] dehydratase: fabZ.
24) trans-Tetradec-2-enoyl-[acp] <=> Tetradecanoyl-[acp]. Tetradecanoyl-[acp] + NAD+ <=> trans-Tetradec-2-enoyl-[acp] + NADH + H+ (R04966, EC 1.3.1.9). Catalysed by enoyl-[acyl-carrier protein] reductase I: SD837_21665. Alternatively: Tetradecanoyl-[acp] + NADP+ <=> trans-Tetradec-2-enoyl-[acp] + NADPH + H+ (R04967, EC 1.3.1.10, 1.3.1.104). Catalysed by enoyl-[acyl-carrier protein] reductase I: SD837_21665; enoyl-[acyl-carrier protein] reductase III: fabL.
25) Tetradecanoyl-[acp] + Malonyl-[acyl-carrier protein] => 3-Oxohexadecanoyl-[acp]. Tetradecanoyl-[acp] + Malonyl-[acyl-carrier protein] <=> 3-Oxohexadecanoyl-[acp] + CO2 + Acyl-carrier protein (R04968, EC 2.3.1.179, 2.3.1.41). Catalysed by 3-oxoacyl-[acyl-carrier-protein] synthase I: SD837_02265, fabB; 3-oxoacyl-[acyl-carrier-protein] synthase II: SD837_02330, SD837_03105, SD837_03110, SD837_03150, fabF.
26) 3-Oxohexadecanoyl-[acp] <=> (3R)-3-Hydroxypalmitoyl-[acyl-carrier protein]. (3R)-3-Hydroxypalmitoyl-[acyl-carrier protein] + NADP+ <=> 3-Oxohexadecanoyl-[acp] + NADPH + H+ (R04543, EC 1.1.1.100). Catalysed by 3-oxoacyl-[acyl-carrier protein] reductase: fabG, SD837_05345, SD837_17690.
27) (3R)-3-Hydroxypalmitoyl-[acyl-carrier protein] <=> trans-Hexadec-2-enoyl-[acp]. (3R)-3-Hydroxypalmitoyl-[acyl-carrier protein] <=> trans-Hexadec-2-enoyl-[acp] + H2O (R04544, EC 4.2.1.59). Catalysed by 3-hydroxyacyl-[acyl-carrier-protein] dehydratase: fabZ.
28) trans-Hexadec-2-enoyl-[acp] <=> Hexadecanoyl-[acp]. Hexadecanoyl-[acp] + NAD+ <=> trans-Hexadec-2-enoyl-[acp] + NADH + H+ (R04969, EC 1.3.1.9). Catalysed by enoyl-[acyl-carrier protein] reductase I: SD837_21665. Alternatively: Hexadecanoyl-[acp] + NADP+ <=> trans-Hexadec-2-enoyl-[acp] + NADPH + H+ (R04970, EC 1.3.1.10, 1.3.1.104). Catalysed by enoyl-[acyl-carrier protein] reductase I: SD837_21665; enoyl-[acyl-carrier protein] reductase III: fabL.

Reaction sequence 2 (genes listed for only part of it)
1) Acetyl-CoA <=> Malonyl-CoA. ATP + Acetyl-CoA + HCO3- <=> ADP + Orthophosphate + Malonyl-CoA (R00742, EC 6.4.1.2). Catalysed by acetyl-CoA carboxylase carboxyl transferase subunit alpha: SD837_10725.
2) Malonyl-CoA => Malonyl-[acyl-carrier protein]. Malonyl-CoA + Acyl-carrier protein <=> CoA + Malonyl-[acyl-carrier protein] (R01626, EC 2.3.1.39). Catalysed by [acyl-carrier-protein] S-malonyltransferase: fabD (SD837_07735).
3) From the substrate of step 1: Acetyl-CoA => Acetyl-[acyl-carrier protein]. Reaction R01624. No gene is listed for this step.
4) Acetyl-[acyl-carrier protein] + Malonyl-[acyl-carrier protein] => Acetoacetyl-[acp]. Reaction R04355 (SD837_02265, fabB, SD837_02330, SD837_03105, SD837_03110, SD837_03150, fabF), as in step 1 of reaction sequence 1.
* Alternative to steps 3-4: Acetyl-CoA + Malonyl-[acyl-carrier protein] => Acetoacetyl-[acp]. Acetyl-CoA + Malonyl-[acyl-carrier protein] <=> Acetoacetyl-[acp] + CoA + CO2 (R10707, EC 2.3.1.180). Catalysed by 3-oxoacyl-[acyl-carrier-protein] synthase III: SD837_00385, SD837_02880, SD837_03675.

Further reactions
* Hexadecanoic acid => Palmitoyl-CoA. ATP + Hexadecanoic acid + CoA <=> AMP + Palmitoyl-CoA + Diphosphate (R01280, EC 6.2.1.3). Catalysed by long-chain-fatty-acid---CoA ligase: SD837_12665.
* Acyl-[acyl-carrier protein] + Malonyl-[acyl-carrier protein] => 3-Oxoacyl-[acyl-carrier protein]. Acyl-[acyl-carrier protein] + Malonyl-[acyl-carrier protein] <=> 3-Oxoacyl-[acyl-carrier protein] + CO2 + Acyl-carrier protein (R02768, EC 2.3.1.179, 2.3.1.41). Catalysed by 3-oxoacyl-[acyl-carrier-protein] synthase I: SD837_02265, fabB; 3-oxoacyl-[acyl-carrier-protein] synthase II: SD837_02330, SD837_03105, SD837_03110, SD837_03150, fabF.
* 3-Oxoacyl-[acyl-carrier protein] <=> (3R)-3-Hydroxyacyl-[acyl-carrier protein]. (3R)-3-Hydroxyacyl-[acyl-carrier protein] + NADP+ <=> 3-Oxoacyl-[acyl-carrier protein] + NADPH + H+ (R02767, EC 1.1.1.100). Catalysed by 3-oxoacyl-[acyl-carrier protein] reductase: fabG, SD837_05345, SD837_17690.
* (3R)-3-Hydroxyacyl-[acyl-carrier protein] <=> trans-2,3-Dehydroacyl-[acyl-carrier protein]. (3R)-3-Hydroxyacyl-[acyl-carrier protein] <=> trans-2,3-Dehydroacyl-[acyl-carrier protein] + H2O (R10208, EC 4.2.1.59). Catalysed by 3-hydroxyacyl-[acyl-carrier-protein] dehydratase: fabZ.
* trans-2,3-Dehydroacyl-[acyl-carrier protein] <=> Acyl-[acyl-carrier protein]. Acyl-[acyl-carrier protein] + NAD+ <=> trans-2,3-Dehydroacyl-[acyl-carrier protein] + NADH + H+ (R01403, EC 1.3.1.9). Catalysed by enoyl-[acyl-carrier protein] reductase I: SD837_21665.
* trans-2,3-Dehydroacyl-[acyl-carrier protein] <=> Acyl-[acyl-carrier protein]. Acyl-[acyl-carrier protein] + NADP+ <=> trans-2,3-Dehydroacyl-[acyl-carrier protein] + NADPH + H+ (R01404, EC 1.3.1.10, 1.3.1.104). Catalysed by enoyl-[acyl-carrier protein] reductase I: SD837_21665; enoyl-[acyl-carrier protein] reductase III: fabL.
* Hexadecanoyl-[acp] + Malonyl-[acyl-carrier protein] => 3-Oxostearoyl-[acp]. Hexadecanoyl-[acp] + Malonyl-[acyl-carrier protein] <=> 3-Oxostearoyl-[acp] + Acyl-carrier protein + CO2 (R07762, EC 2.3.1.179, 2.3.1.41). Catalysed by 3-oxoacyl-[acyl-carrier-protein] synthase I: SD837_02265, fabB; 3-oxoacyl-[acyl-carrier-protein] synthase II: SD837_02330, SD837_03105, SD837_03110, SD837_03150, fabF.
* 3-Oxostearoyl-[acp] <=> (3R)-3-Hydroxyoctadecanoyl-[acyl-carrier protein]. 3-Oxostearoyl-[acp] + NADPH + H+ <=> (3R)-3-Hydroxyoctadecanoyl-[acyl-carrier protein] + NADP+ (R07763, EC 1.1.1.100). Catalysed by 3-oxoacyl-[acyl-carrier protein] reductase: fabG, SD837_05345, SD837_17690.
* (3R)-3-Hydroxyoctadecanoyl-[acyl-carrier protein] <=> (2E)-Octadecenoyl-[acp]. (3R)-3-Hydroxyoctadecanoyl-[acyl-carrier protein] <=> (2E)-Octadecenoyl-[acp] + H2O (R07764, EC 2.3.1.-, 4.2.1.-). Catalysed by 3-hydroxyacyl-[acyl-carrier-protein] dehydratase: fabZ.
* (2E)-Octadecenoyl-[acp] <=> Octadecanoyl-[acyl-carrier protein]. (2E)-Octadecenoyl-[acp] + NADH + H+ <=> Octadecanoyl-[acyl-carrier protein] + NAD+ (R07765, EC 1.3.1.9). Catalysed by enoyl-[acyl-carrier protein] reductase I: SD837_21665.
* Long-chain fatty acid => Long-chain acyl-CoA. ATP + Long-chain fatty acid + CoA <=> AMP + Diphosphate + Long-chain acyl-CoA (R00390, EC 6.2.1.3). Catalysed by long-chain-fatty-acid---CoA ligase: SD837_12665.

Other genes on the map
* SD837_02270: phosphopantetheine-binding protein [K02078]
* SD837_02325: acyl carrier protein [K02078]
* SD837_02890: phosphopantetheine-binding protein [K02078]
* SD837_03125: phosphopantetheine-binding protein [K02078]
* SD837_03155: phosphopantetheine-binding protein [K02078]
* acpP (SD837_03700): (GenBank) acyl carrier protein [K02078]

The pathway described above: Fatty acid biosynthesis - Candidatus Electrothrix scaldis
KEGG pathway esd00061
Class: Metabolism > Lipid metabolism

Modules complete in this genome
* beta-Oxidation, acyl-CoA synthesis (M00086)
* Fatty acid biosynthesis, elongation (M00083)
